A KEGG organism pathway
Organism: Clostridium saccharobutylicum (Prokaryotes > Bacteria > Clostridia > Clostridium)
Genes are placed on KEGG's reference pathway by orthology. The organism may not use every step.

[Genes]
cbgA (CLSA_c32310): beta-galactosidase CbgA [K01190; EC 3.2.1.23]

Name of this pathway: Other glycan degradation - Clostridium saccharobutylicum
KEGG pathway csb00511
Class: Metabolism > Glycan biosynthesis and metabolism
